Hydrogen sulfide biosynthesis in Zhongshania aliphaticivorans

Class: Sulfur metabolism. Proteins placed by automatic annotation (unreviewed entries).

Sub-pathway: sulfite from sulfate
Step 1 of 3: sulfate adenylyltransferase (EC 2.7.7.4). Genes: sat (IHBHHGIJ_01019, A0A5S9ND89)
  sulfate + ATP + H(+) = adenosine 5'-phosphosulfate + diphosphate [RHEA:18133]
Step 2 of 3: adenylyl-sulfate kinase (EC 2.7.1.25). Genes: cysC (IHBHHGIJ_01018, A0A5S9MU80)
  adenosine 5'-phosphosulfate + ATP = 3'-phosphoadenylyl sulfate + ADP + H(+) [RHEA:24152]
